volatile esters biosynthesis (during fruit ripening)

Organism: Aquilegia coerulea
Source: AcoeruleaCyc enzyme list, placed on PMN pathways by enzyme name (computationally predicted pathway/genome database)

Steps:
1. butan-1-ol + acetyl-CoA => butyl acetate + coenzyme A (EC 2.3.1.84; RXN-12362)
   enzyme: butanol acetyltransferase, encoded by Aqcoe6G127500, Aqcoe3G219800
2. benzyl alcohol + benzoyl-CoA => benzyl benzoate + coenzyme A (EC 2.3.1.196; RXN-6724)
   enzyme: benzoyl-CoA:benzyl alcohol benzoyltransferase, encoded by Aqcoe0440s0002, Aqcoe6G098100, Aqcoe5G357400, Aqcoe0161s0001, Aqcoe4G041100, Aqcoe4G041300, Aqcoe4G041400, Aqcoe4G041800, Aqcoe4G225600, Aqcoe4G185700, Aqcoe4G041000, Aqcoe4G041700, Aqcoe4G086100, Aqcoe4G213900, Aqcoe4G041200, Aqcoe4G265000, Aqcoe4G213700, Aqcoe4G296200, Aqcoe4G180900, Aqcoe4G042300, Aqcoe4G242500, Aqcoe4G192900, Aqcoe4G270100, Aqcoe4G288400, Aqcoe4G071100, Aqcoe4G242600, Aqcoe4G270300, Aqcoe4G288800, Aqcoe7G435100, Aqcoe1G270100, Aqcoe1G276700
3. benzoyl-CoA + butan-1-ol => butyl benzoate + coenzyme A (EC 2.3.1.84; RXN-18667)
   no enzyme is linked to this step in the database
4. propanoyl-CoA + butan-1-ol => butyl propanoate + coenzyme A (EC 2.3.1.84; RXN-18668)
   enzyme: propanoyl-CoA:butanol O-propanoyltransferase, encoded by Aqcoe6G127500, Aqcoe3G219800
5. acetyl-CoA + propan-1-ol => propyl acetate + coenzyme A (EC 2.3.1.84; RXN-18669)
   enzyme: acetyl-CoA:propanol O-acetyltransferase, encoded by Aqcoe6G127500, Aqcoe3G219800
6. propanoyl-CoA + ethanol => ethyl propanoate + coenzyme A (EC 2.3.1.84; RXN-18670)
   enzyme: propanoyl-CoA:ethanol O-propanoyltransferase, encoded by Aqcoe6G127500, Aqcoe3G219800
7. benzoyl-CoA + propan-1-ol => propyl benzoate + coenzyme A (EC 2.3.1.84; RXN-18671)
   no enzyme is linked to this step in the database

Genes (33): Aqcoe6G127500, Aqcoe3G219800, Aqcoe0440s0002, Aqcoe6G098100, Aqcoe5G357400, Aqcoe0161s0001, Aqcoe4G041100, Aqcoe4G041300, Aqcoe4G041400, Aqcoe4G041800, Aqcoe4G225600, Aqcoe4G185700, Aqcoe4G041000, Aqcoe4G041700, Aqcoe4G086100, Aqcoe4G213900, Aqcoe4G041200, Aqcoe4G265000, Aqcoe4G213700, Aqcoe4G296200, Aqcoe4G180900, Aqcoe4G042300, Aqcoe4G242500, Aqcoe4G192900, Aqcoe4G270100, Aqcoe4G288400, Aqcoe4G071100, Aqcoe4G242600, Aqcoe4G270300, Aqcoe4G288800, Aqcoe7G435100, Aqcoe1G270100, Aqcoe1G276700

Identifier: PWY-6801
Synonyms: ethylene-stimulated fruit ester biosynthesis
Pathway class: Metabolic Clusters; Phenylpropanoid Derivative Biosynthesis
Expected taxonomic range: Viridiplantae
Expected taxonomic range: Viridiplantae
References: PMID 21450321, 9177311, 20189207

Summary (from the reference record of this pathway):
The plant hormone ethylene plays an important role in the fruit ripening stages of climacteric fruits. It triggers the formation of complex sets of flavor and aroma volatiles at specific stages of fruit ripening [PMID 9177311]. In kiwi fruits, volatile esters are formed by the action of acyltransferases belonging to BAHD (benzyl alcohol-acetyl-, anthocyanin-O-hydroxy-cinnamoyl-, anthranilate-N-hydroxycinnamoyl/benzoyl-, deacetyl-vindoline) superfamily. The BAHD proteins use Coenzyme A (CoA)-thioesters as acyl donors, and one sub group of alcohol acyltransferases produce volatile esters that are associated with fruity aroma. The alcohol acylation of ripening specific acyltransferases was molecularly analyzed [PMID 21450321]. The fruit ester profiles of the kiwifruit cultivars reach peak levels at the soft end of their eating firmness stage [PMID 9177311]. Methylsulfanyl alkanoate and benzoate esters are part of the volatile profiles of kiwifruit [PMID 20189207]. ethanol is the major alcohol detected in kiwi cultivars and nearly 50% of volatile esters are ethyl esters. About this pathway The changes of volatile profiles in response to ethylene is well researched, and the above pathway documents the volatile ester formation during specific fruit ripening stages. The substrate preferences of the alcohol acyltransferase (AAT) was analyzed and found to be variable in the AAT transcripts of kiwifruit. AT16 possessed benzoyl-CoA:alcohol O-acyltransferase activity and AT9 has an acetyl-CoA:alcohol O-acyltransferase activity. Although ethanol is the main alcohol in ripe kiwifruit, AT16 and AT9 were more reactive with n-butanol as compared to ethanol [PMID 21450321].
